Target: Ctcf
Organism: Mus musculus (translated from human by orthology)
Evidence: text mining, prediction, high-throughput screens or automatic expansion of pathway diagrams; not curated as such by hand
Identifier: Q61164
Protein name: Transcriptional repressor CTCF

Text-mined or predicted regulation:
- Egf (Pro-epidermal growth factor) acts on Ctcf [BEL-Large-Corpus; PMID 17081983]
- Plk1 (Serine/threonine-protein kinase PLK1) acts on Ctcf [Sparser; PMID 30676316]
- Ctcf (Transcriptional repressor CTCF) induces transcription of Ctcf [ExTRI, PAZAR, DoRothEA confidence D; PMID 17122106, 18207574, 21912613, 22615834, 23884423, 23933634, 24613343, 9756895]
- Epas1 (Endothelial PAS domain-containing protein 1) induces transcription of Ctcf [ExTRI; PMID 18207574]
- Esr1 (Estrogen receptor) regulates transcription of Ctcf [HTRIdb, PAZAR, DoRothEA confidence D; PMID 18414489]
- Pax6 (Paired box protein Pax-6) induces transcription of Ctcf [ExTRI; PMID 17122106]
- Usf1 (Upstream stimulatory factor 1) induces transcription of Ctcf [ExTRI; PMID 17945255]
- Transcription factors without a cited paper, each regulates transcription of Ctcf: Cebpa, Egr1, Ets1, Foxa1, Foxp1, Sox2, Stat1, Tfap2c [PAZAR, DoRothEA confidence D]; E2f4 [ENCODE-proximal, PAZAR, DoRothEA confidence D]; Znf740 [ReMap, DoRothEA confidence D]
- Phosphorylation at Ser224 by Plk1 [Sparser; PMID 30676316]
- Phosphorylation at Ser609 by Egf [BEL-Large-Corpus; PMID 17081983]